UDP-N-acetyl-alpha-D-glucosamine biosynthesis in Entamoeba dispar SAW760

Class: Nucleotide-sugar biosynthesis. Proteins placed by automatic annotation (unreviewed entries).

Sub-pathway: N-acetyl-alpha-D-glucosamine 1-phosphate from alpha-D-glucosamine 6-phosphate (route I)
Step 1 of 2: glucosamine-phosphate N-acetyltransferase (EC 2.3.1.4). Genes: EDI_158590 (B0E9S4), EDI_272940 (B0EU42)
  D-glucosamine 6-phosphate + acetyl-CoA = N-acetyl-D-glucosamine 6-phosphate + CoA + H(+) [RHEA:10292]
